7,8-dihydroneopterin triphosphate biosynthesis in Yamadazyma tenuis ATCC 10573

Class: Cofactor biosynthesis. Proteins placed by automatic annotation (unreviewed entries).

Other members. Genes: CANTEDRAFT_113856 (G3B4G7)
